A KEGG organism pathway
Organism: Pseudomonas protegens Pf-5 (Prokaryotes > Bacteria > other Gammaproteobacteria > Pseudomonas)
Projected from a reference pathway through KEGG orthologs, so not all of it need apply to this organism.

## Reaction sequence 1
Step 1: L-Tyrosine <=> 3-(4-Hydroxyphenyl)pyruvate. L-Tyrosine + 2-Oxoglutarate <=> 3-(4-Hydroxyphenyl)pyruvate + L-Glutamate (R00734, EC 2.6.1.1, 2.6.1.57, 2.6.1.9). Catalysed by aspartate aminotransferase: PFL_2138; aspartate aminotransferase: PFL_1609; histidinol-phosphate aminotransferase: hisC_2 (PFL_4311), hisC_1 (PFL_0930); aromatic-amino-acid transaminase: PFL_2045.
Step 2: 3-(4-Hydroxyphenyl)pyruvate => Homogentisate. 3-(4-Hydroxyphenyl)pyruvate + Oxygen <=> Homogentisate + CO2 (R02521, EC 1.13.11.27). Catalysed by 4-hydroxyphenylpyruvate dioxygenase: hppD (PFL_3387).
Step 3: Homogentisate => 4-Maleylacetoacetate. Homogentisate + Oxygen <=> 4-Maleylacetoacetate (R02519, EC 1.13.11.5). Catalysed by homogentisate 1,2-dioxygenase: hmgA (PFL_0967).
Step 4: 4-Maleylacetoacetate <=> 4-Fumarylacetoacetate (R03181, EC 5.2.1.2). Catalysed by maleylacetoacetate isomerase: maiA (PFL_0969).
Step 5: 4-Fumarylacetoacetate => Acetoacetate + Fumarate. Acetoacetate + Fumarate <=> 4-Fumarylacetoacetate + H2O (R01364, EC 3.7.1.2). Catalysed by fumarylacetoacetase: fahA (PFL_0968).

## Reaction sequence 2
Step 1: 3,4-Dihydroxyphenylacetate <=> 2-Hydroxy-5-carboxymethylmuconate semialdehyde. 3,4-Dihydroxyphenylacetate + Oxygen <=> 2-Hydroxy-5-carboxymethylmuconate semialdehyde (R03303, EC 1.13.11.15). Catalysed by 3,4-dihydroxyphenylacetate 2,3-dioxygenase: hpaD (PFL_3373).
Step 2: 2-Hydroxy-5-carboxymethylmuconate semialdehyde <=> 5-Carboxymethyl-2-hydroxymuconate. 2-Hydroxy-5-carboxymethylmuconate semialdehyde + NAD+ + H2O <=> 5-Carboxymethyl-2-hydroxymuconate + NADH + H+ (R04418, EC 1.2.1.60). Catalysed by 5-carboxymethyl-2-hydroxymuconic-semialdehyde dehydrogenase: hpaE (PFL_3372).
Step 3: 5-Carboxymethyl-2-hydroxymuconate <=> 5-Carboxy-2-oxohept-3-enedioate (R04379, EC 5.3.3.10). Catalysed by 5-carboxymethyl-2-hydroxymuconate isomerase: hpcD_1 (PFL_1486), hpcD_2 (PFL_3374).
Step 4: 5-Carboxy-2-oxohept-3-enedioate => 2-Hydroxyhepta-2,4-dienedioate. 5-Carboxy-2-oxohept-3-enedioate <=> 2-Hydroxyhepta-2,4-dienedioate + CO2 (R04380, EC 4.1.1.68). Catalysed by 5-oxopent-3-ene-1,2,5-tricarboxylate decarboxylase / 2-hydroxyhepta-2,4-diene-1,7-dioate isomerase: hpaG_1 (PFL_3370), hpaG_2 (PFL_3371).
Step 5: 2-Hydroxyhepta-2,4-dienedioate <=> 2-Oxohept-3-enedioate. 2-Oxohept-3-enedioate <=> 2-Hydroxyhepta-2,4-dienedioate (R04134, EC 5.3.3.-). Catalysed by 5-oxopent-3-ene-1,2,5-tricarboxylate decarboxylase / 2-hydroxyhepta-2,4-diene-1,7-dioate isomerase: hpaG_1, hpaG_2.

## Further reactions
- 3,4-Dihydroxyphenylacetaldehyde => 3,4-Dihydroxyphenylacetate. 3,4-Dihydroxyphenylacetaldehyde + NAD+ + H2O <=> 3,4-Dihydroxyphenylacetate + NADH + H+ (R03300, EC 1.2.1.39). Catalysed by phenylacetaldehyde dehydrogenase: styD (PFL_3217), peaE (PFL_4130).
- Tyramine => 4-Hydroxyphenylacetaldehyde. Tyramine + H2O + Oxygen <=> 4-Hydroxyphenylacetaldehyde + Ammonia + Hydrogen peroxide (R02382, EC 1.4.3.4). Catalysed by monoamine oxidase: PFL_1384.
- 4-Hydroxyphenylacetaldehyde <=> 4-Hydroxyphenylacetate. 4-Hydroxyphenylacetaldehyde + NAD+ + H2O <=> 4-Hydroxyphenylacetate + NADH + H+ (R02695, EC 1.2.1.39). Catalysed by phenylacetaldehyde dehydrogenase: styD, peaE.
- 4-Hydroxyphenylacetate => 3,4-Dihydroxyphenylacetate. 4-Hydroxyphenylacetate + Oxygen + NADH + H+ <=> 3,4-Dihydroxyphenylacetate + NAD+ + H2O (R02698, EC 1.14.14.9). Catalysed by 4-hydroxyphenylacetate 3-monooxygenase: hpaB (PFL_3356); flavin reductase (NADH): hpaC (PFL_3357).
- 2-Hydroxyhepta-2,4-dienedioate => 2,4-Dihydroxyhept-2-enedioate. 2-Hydroxyhepta-2,4-dienedioate + H2O <=> 2,4-Dihydroxyhept-2-enedioate (R06897, EC 4.2.1.-). Catalysed by 2-oxo-hept-3-ene-1,7-dioate hydratase: hpaH (PFL_3376).
- 2,4-Dihydroxyhept-2-enedioate => Succinate semialdehyde. Succinate semialdehyde + Pyruvate <=> 2,4-Dihydroxyhept-2-enedioate (R01647, EC 4.1.2.52). Catalysed by 4-hydroxy-2-oxoheptanedioate aldolase: hpaI (PFL_3377).
- Succinate semialdehyde => Succinate. Succinate semialdehyde + NAD+ + H2O <=> Succinate + NADH + H+ (R00713, EC 1.2.1.16). Catalysed by succinate-semialdehyde dehydrogenase / glutarate-semialdehyde dehydrogenase: gabD (PFL_0185).
- Succinate semialdehyde => Succinate. Succinate semialdehyde + NADP+ + H2O <=> Succinate + NADPH + H+ (R00714, EC 1.2.1.16, 1.2.1.79). Catalysed by succinate-semialdehyde dehydrogenase / glutarate-semialdehyde dehydrogenase: gabD.
- 2-Oxohept-3-enedioate => 2,4-Dihydroxyhept-2-enedioate. 2-Oxohept-3-enedioate + H2O <=> 2,4-Dihydroxyhept-2-enedioate (R04132, EC 4.2.1.-). Catalysed by 2-oxo-hept-3-ene-1,7-dioate hydratase: hpaH.
- Dopamine => 3,4-Dihydroxyphenylacetaldehyde. Dopamine + H2O + Oxygen <=> 3,4-Dihydroxyphenylacetaldehyde + Ammonia + Hydrogen peroxide (R04300, EC 1.4.3.4). Catalysed by monoamine oxidase: PFL_1384.
- 3-Methoxytyramine => 3-Methoxy-4-hydroxyphenylacetaldehyde. 3-Methoxytyramine + H2O + Oxygen <=> 3-Methoxy-4-hydroxyphenylacetaldehyde + Hydrogen peroxide + Ammonia (R04890, EC 1.4.3.4). Catalysed by monoamine oxidase: PFL_1384.
- L-Noradrenaline => 3,4-Dihydroxymandelaldehyde. L-Noradrenaline + H2O + Oxygen <=> 3,4-Dihydroxymandelaldehyde + Ammonia + Hydrogen peroxide (R02532, EC 1.4.3.4). Catalysed by monoamine oxidase: PFL_1384.
- L-Normetanephrine => 3-Methoxy-4-hydroxyphenylglycolaldehyde. L-Normetanephrine + H2O + Oxygen <=> 3-Methoxy-4-hydroxyphenylglycolaldehyde + Ammonia + Hydrogen peroxide (R04893, EC 1.4.3.4). Catalysed by monoamine oxidase: PFL_1384.
- L-Adrenaline => 3,4-Dihydroxymandelaldehyde. L-Adrenaline + H2O + Oxygen <=> 3,4-Dihydroxymandelaldehyde + Methylamine + Hydrogen peroxide (R02919, EC 1.4.3.4). Catalysed by monoamine oxidase: PFL_1384.
- L-Metanephrine => 3-Methoxy-4-hydroxyphenylglycolaldehyde. L-Metanephrine + H2O + Oxygen <=> 3-Methoxy-4-hydroxyphenylglycolaldehyde + Hydrogen peroxide + Methylamine (R04894, EC 1.4.3.4). Catalysed by monoamine oxidase: PFL_1384.
- 3-Hydroxyphenylacetate => 3,4-Dihydroxyphenylacetate. 3-Hydroxyphenylacetate + Oxygen + NADH + H+ <=> 3,4-Dihydroxyphenylacetate + NAD+ + H2O (R03299, EC 1.14.14.9). Catalysed by 4-hydroxyphenylacetate 3-monooxygenase: hpaB; flavin reductase (NADH): hpaC.
- 3,4-Dihydroxyphenylethyleneglycol <=> 3,4-Dihydroxymandelaldehyde. 3,4-Dihydroxyphenylethyleneglycol + NAD+ <=> 3,4-Dihydroxymandelaldehyde + NADH + H+ (R04880, EC 1.1.1.1). Catalysed by S-(hydroxymethyl)glutathione dehydrogenase / alcohol dehydrogenase: PFL_1200; alcohol dehydrogenase: adhB (PFL_1399).

This pathway is Tyrosine metabolism - Pseudomonas protegens Pf-5.
KEGG pathway pfl00350
Class: Metabolism > Amino acid metabolism

## Modules complete in this genome
- Tyrosine degradation, tyrosine => homogentisate (M00044)
- Homoprotocatechuate degradation, homoprotocatechuate => 2-oxohept-3-enedioate (M00533)
